Organism: Rhodomicrobium vannielii ATCC 17100. Proteins placed by automatic annotation (unreviewed entries).

Sub-pathway: N(2)-acetyl-L-ornithine from L-glutamate
Step 1 of 4: amino-acid N-acetyltransferase (EC 2.3.1.1); glutamate N-acetyltransferase (EC 2.3.1.35). Genes: argJ (Rvan_0124, E3I5R1)
  L-glutamate + acetyl-CoA = N-acetyl-L-glutamate + CoA + H(+) [RHEA:24292]
  N(2)-acetyl-L-ornithine + L-glutamate = N-acetyl-L-glutamate + L-ornithine [RHEA:15349]
Step 2 of 4: acetylglutamate kinase (EC 2.7.2.8). Genes: argB (Rvan_1577, E3I7X5)
  N-acetyl-L-glutamate + ATP = N-acetyl-L-glutamyl 5-phosphate + ADP [RHEA:14629]
Step 3 of 4: N-acetyl-gamma-glutamyl-phosphate reductase (EC 1.2.1.38). Genes: argC (Rvan_3236, E3I1Q6)
  N-acetyl-L-glutamate 5-semialdehyde + phosphate + NADP(+) = N-acetyl-L-glutamyl 5-phosphate + NADPH + H(+) [RHEA:21588]
Step 4 of 4: acetylornithine transaminase (EC 2.6.1.11). Genes: argD (Rvan_2375, E3I4L7)
  N(2)-acetyl-L-ornithine + 2-oxoglutarate = N-acetyl-L-glutamate 5-semialdehyde + L-glutamate [RHEA:18049]

Sub-pathway: carbamoyl phosphate from bicarbonate
Step 1 of 1: carbamoyl-phosphate synthase (glutamine-hydrolyzing) (EC 6.3.5.5). Genes: carA (Rvan_3501, E3I432)
  hydrogencarbonate + L-glutamine + 2 ATP + H2O = carbamoyl phosphate + L-glutamate + 2 ADP + phosphate + 2 H(+) [RHEA:18633]
  L-glutamine + H2O = L-glutamate + NH4(+) [RHEA:15889]
Step 1 of 1: carbamoyl-phosphate synthase (glutamine-hydrolyzing) (EC 6.3.5.5); carbamoyl-phosphate synthase (ammonia) (EC 6.3.4.16). Genes: carB (Rvan_2163, E3I2M9)
  hydrogencarbonate + L-glutamine + 2 ATP + H2O = carbamoyl phosphate + L-glutamate + 2 ADP + phosphate + 2 H(+) [RHEA:18633]
  hydrogencarbonate + NH4(+) + 2 ATP = carbamoyl phosphate + 2 ADP + phosphate + 2 H(+) [RHEA:18029]

Sub-pathway: L-arginine from L-ornithine and carbamoyl phosphate
Step 2 of 3: argininosuccinate synthase (EC 6.3.4.5). Genes: argG (Rvan_3205, E3I1M5)
  L-citrulline + L-aspartate + ATP = 2-(N(omega)-L-arginino)succinate + AMP + diphosphate + H(+) [RHEA:10932]
Step 3 of 3: argininosuccinate lyase (EC 4.3.2.1). Genes: argH (Rvan_2409, E3I5B2)
  2-(N(omega)-L-arginino)succinate = fumarate + L-arginine [RHEA:24020]

Pathway: L-arginine biosynthesis (amino-acid biosynthesis) in Rhodomicrobium vannielii ATCC 17100.
